Oxidative phosphorylation in Amycolatopsis dendrobii

Class: Energy metabolism. Proteins placed by automatic annotation (unreviewed entries).

Member: cytochrome-c oxidase (EC 7.1.1.9). Genes: ctaD (H4281_16955, A0A7W3VY63), ctaD (H4281_12290, A0A7W3ZAI7)
  4 Fe(II)-[cytochrome c] + O2 + 8 H(+)(in) = 4 Fe(III)-[cytochrome c] + 2 H2O + 4 H(+)(out) [RHEA:11436]
